MapMan bin: Coenzyme metabolism > tetrahydrofolate metabolism > pterin biosynthesis > GTP-cyclohydrolase (GCH1)
Species: Panicum hallii
Database: MapMan bin assignment (PLAZA 5.0)
Identifier: 7.5.2.1
Parent bin: Coenzyme metabolism > tetrahydrofolate metabolism > pterin biosynthesis

Genes assigned to this bin (1):
- Pahal.7G326200
